Phenylalanine, tyrosine and tryptophan biosynthesis in Thiomonas sp. (strain 3As)
Subsystem of Path2Models BMID000000142146, a genome-scale metabolic model of Thiomonas sp. (strain 3As). It holds 32 reactions and 21 genes.
The model assigns no subsystems; reactions are grouped by the KEGG pathway of their KEGG reaction, so a group may be only a fragment of its pathway. Arrows are two-way because the pipeline did not curate directions.

1. L-serine hydro-lyase [adding 1-C-(indol-3-yl)glycerol 3-phosphate; L-tryptophan and glyceraldehyde-3-phosphate-forming], EC 4.2.1.20
   H2O + D-glyceraldehyde 3-phosphate + L-tryptophan zwitterion <=> L-serine + (1S,2R)-1-C-(indol-3-yl)glycerol 3-phosphate(2-)  (intracellular)
   Genes: trpB [THI_1753] or trpA [THI_2698] or trpB [THI_2699]

2. (1S,2R)-1-C-(indol-3-yl)glycerol 3-phosphate D-glyceraldehyde-3-phosphate-lyase, EC 4.1.2.8, 4.2.1.20
   indole + D-glyceraldehyde 3-phosphate <=> (1S,2R)-1-C-(indol-3-yl)glycerol 3-phosphate(2-)  (intracellular)
   Genes: trpA [THI_2698]

3. 1-(2-Carboxyphenylamino)-1-deoxy-D-ribulose-5-phosphate carboxy-lyase(cyclizing), EC 4.1.1.48
   H(+) + 1-(2-carboxylatophenylamino)-1-deoxy-D-ribulose 5-phosphate(3-) <=> CO(2) + H2O + (1S,2R)-1-C-(indol-3-yl)glycerol 3-phosphate(2-)  (intracellular)
   Genes: trpC [THI_3728]

4. prephenate hydro-lyase (decarboxylating; phenylpyruvate-forming), EC 1.3.1.12, 4.2.1.51, 4.2.1.91
   H(+) + prephenate <=> CO(2) + H2O + keto-phenylpyruvate  (intracellular)
   Genes: pheA [THI_2305]

5. L-arogenate hydro-lyase (decarboxylating; L-phenylalanine-forming), EC 4.2.1.51, 4.2.1.91
   H(+) + L-arogenate(1-) <=> CO(2) + H2O + L-phenylalanine  (intracellular)
   Genes: pheA [THI_2305]

6. Prephenate:NAD+ oxidoreductase(decarboxylating), EC 1.3.1.12, 1.3.1.43, 1.3.1.52
   prephenate + NAD(+) <=> NADH(2-) + CO(2) + 3-(4-hydroxyphenyl)pyruvate  (intracellular)
   Genes: THI_RS10580 [THI_2303]

7. L-tyrosine:2-oxoglutarate aminotransferase, EC 2.6.1.1, 2.6.1.5, 2.6.1.57, 2.6.1.9
   2-oxoglutarate + L-tyrosine zwitterion <=> 3-(4-hydroxyphenyl)pyruvate + L-glutamate  (intracellular)
   Genes: hisC [THI_1114] or hisC [THI_2304] or THI_RS10475 [THI_2281]

8. Prephenate:NADP+ oxidoreductase(decarboxylating), EC 1.3.1.13, 1.3.1.43
   CO(2) + 3-(4-hydroxyphenyl)pyruvate + NADPH <=> NADP(+) + prephenate  (intracellular)
   Genes: THI_RS10580 [THI_2303]

9. Shikimate:NADP+ 3-oxidoreductase, EC 1.1.1.25, 1.1.1.282
   H(+) + NADPH + 3-Dehydroshikimate <=> NADP(+) + shikimate  (intracellular)
   Genes: aroE [THI_2933]

10. ATP:shikimate 3-phosphotransferase, EC 2.7.1.71
   H(+) + 3-phosphoshikimate + ADP <=> ATP + shikimate  (intracellular)
   Genes: THI_RS03865 [THI_0855]

11. Shikimate:pyrroloquinoline-quinone 3-oxidoreductase, EC 1.1.5.8, 1.1.99.25
   3-Dehydroshikimate + pyrroloquinoline quinol(3-) <=> pyrroloquinoline quinone + shikimate  (intracellular)
   Genes: aroE [THI_2933]

12. shikimate:NAD+ 3-oxidoreductase, EC 1.1.1.-, 1.1.1.25, 1.1.1.282
   H(+) + NADH(2-) + 3-Dehydroshikimate <=> shikimate + NAD(+)  (intracellular)
   Genes: aroE [THI_2933]

13. L-phenylalanine:NAD+ oxidoreductase (deaminating), EC 1.4.1.20, 1.4.1.9
   H2O + NAD(+) + L-phenylalanine <=> H(+) + NADH(2-) + NH4(+) + keto-phenylpyruvate  (intracellular)
   Genes: hisC [THI_1114] or THI_RS10475 [THI_2281] or hisC [THI_2304]

14. chorismate pyruvate-lyase (amino-accepting; anthranilate-forming), EC 4.1.3.27
   H(+) + anthranilate + H2O + pyruvate <=> NH4(+) + chorismate(2-)  (intracellular)
   Genes: THI_RS17175 [THI_3730] or trpE [THI_3731]

15. 5-O-(1-Carboxyvinyl)-3-phosphoshikimate phosphate-lyase (chorismate-forming), EC 4.2.3.5
   chorismate(2-) + phosphate <=> 5-O-(1-carboxylatovinyl)-3-phosphonatoshikimate  (intracellular)
   Genes: aroC [THI_2952]

16. Phosphoenolpyruvate:3-phosphoshikimate 5-O-(1-carboxyvinyl)-transferase, EC 2.5.1.19
   3-phosphoshikimate + phosphoenolpyruvate <=> 5-O-(1-carboxylatovinyl)-3-phosphonatoshikimate + phosphate  (intracellular)
   Genes: THI_RS10575 [THI_2302]

17. Chorismate pyruvate-lyase (amino-accepting), EC 4.1.3.27
   H(+) + anthranilate + pyruvate + L-glutamate <=> chorismate(2-) + L-glutamine zwitterion  (intracellular)
   Genes: THI_RS17175 [THI_3730] or trpE [THI_3731]

18. Chorismate pyruvatemutase, EC 5.4.99.5
   chorismate(2-) <=> prephenate  (intracellular)
   Genes: pheA [THI_2305]

19. L-arogenate:2-oxoglutarate aminotransferase, EC 2.6.1.57, 2.6.1.78
   oxaloacetate + L-arogenate(1-) <=> L-aspartate(1-) + prephenate  (intracellular)
   Genes: THI_RS10475 [THI_2281]

20. L-arogenate:2-oxoglutarate aminotransferase, EC 2.6.1.79
   2-oxoglutarate + L-arogenate(1-) <=> prephenate + L-glutamate  (intracellular)
   Genes: THI_RS10475 [THI_2281]

21. L-Phenylalanine:2-oxoglutarate aminotransferase, EC 2.6.1.1, 2.6.1.24, 2.6.1.42, 2.6.1.5, 2.6.1.57, 2.6.1.58, 2.6.1.60, 2.6.1.7, 2.6.1.9
   2-oxoglutarate + L-phenylalanine <=> keto-phenylpyruvate + L-glutamate  (intracellular)
   Genes: THI_RS10475 [THI_2281] or hisC [THI_1114] or hisC [THI_2304]

22. L-Phenylalanine:oxygen oxidoreductase (deaminating), EC 1.4.3.2
   H2O + dioxygen + L-phenylalanine <=> NH4(+) + keto-phenylpyruvate + hydrogen peroxide  (intracellular)
   Genes: hisC [THI_1114] or THI_RS10475 [THI_2281] or hisC [THI_2304]

23. L-Tyrosine:oxygen oxidoreductase (deaminating), EC 1.4.3.2
   H(+) + H2O + dioxygen + L-tyrosine zwitterion <=> H(+) + NH4(+) + 3-(4-hydroxyphenyl)pyruvate + hydrogen peroxide  (intracellular)
   Genes: hisC [THI_1114] or THI_RS10475 [THI_2281] or hisC [THI_2304]

24. L-tyrosine:pyruvate aminotransferase, EC 2.6.1.58
   pyruvate + L-tyrosine zwitterion <=> 3-(4-hydroxyphenyl)pyruvate + L-alanine zwitterion  (intracellular)
   Genes: hisC [THI_1114] or THI_RS10475 [THI_2281] or hisC [THI_2304]

25. L-phenylalanine:pyruvate aminotransferase, EC 2.6.1.58
   pyruvate + L-phenylalanine <=> keto-phenylpyruvate + L-alanine zwitterion  (intracellular)
   Genes: hisC [THI_1114] or THI_RS10475 [THI_2281] or hisC [THI_2304]

26. L-Phenylalanine,tetrahydrobiopterin:oxygen oxidoreductase (4-hydroxylating), EC 1.14.16.1
   5,6,7,8-tetrahydrobiopterin + dioxygen + L-phenylalanine <=> H2O + D-erythro-7,8-dihydrobiopterin + L-tyrosine zwitterion  (intracellular)
   Genes: phhA [THI_1261]

27. L-serine hydro-lyase (adding indole; L-tryptophan-forming), EC 4.2.1.122, 4.2.1.20
   H2O + L-tryptophan zwitterion <=> indole + L-serine  (intracellular)
   Genes: trpB [THI_1753] or trpB [THI_2699] or trpA [THI_2698]

28. Phosphoenolpyruvate:D-erythrose-4-phosphate C-(1-carboxyvinyl)transferase (phosphate hydrolysing, 2-carboxy-2-oxoethyl-forming), EC 2.5.1.54, 4.1.2.15
   H2O + D-erythrose 4-phosphate(2-) + phosphoenolpyruvate <=> 7-phospho-2-dehydro-3-deoxy-D-arabino-heptonate + phosphate  (intracellular)
   Genes: THI_RS01730 [THI_0369] or THI_RS15375 [THI_3332] or THI_RS15770 [THI_3415]

29. 2-Dehydro-3-deoxy-D-arabino-heptonate 7-phosphate phosphate-lyase (cyclyzing), EC 4.2.3.4, 4.6.1.3
   (-)-3-dehydroquinate + phosphate <=> 7-phospho-2-dehydro-3-deoxy-D-arabino-heptonate  (intracellular)
   Genes: aroB [THI_0856]

30. N-(5-Phospho-D-ribosyl)anthranilate:pyrophosphate phosphoribosyl-transferase, EC 2.4.2.18
   anthranilate + 5-phosphoribosyl diphosphate <=> diphosphate(3-) + N-(5-phosphonato-beta-D-ribosyl)anthranilate  (intracellular)
   Genes: trpD [THI_3729]

31. N-(5-Phospho-beta-D-ribosyl)anthranilate ketol-isomerase, EC 5.3.1.24
   N-(5-phosphonato-beta-D-ribosyl)anthranilate <=> 1-(2-carboxylatophenylamino)-1-deoxy-D-ribulose 5-phosphate(3-)  (intracellular)
   Genes: THI_RS12390 [THI_2700]

32. 3-Dehydroquinate hydro-lyase, EC 4.2.1.10
   H2O + 3-Dehydroshikimate <=> (-)-3-dehydroquinate  (intracellular)
   Genes: aroQ [THI_2759]

Genes: trpB, trpA, hisC, THI_RS10475, phhA, THI_RS01730, THI_RS15375, THI_RS15770, aroC, trpC, THI_RS12390, trpD, THI_RS17175, trpE, pheA, THI_RS10580, THI_RS10575, THI_RS03865, aroE, aroQ, aroB